Regulon: AT5G05090 targets
Species: Arabidopsis thaliana
Database: PlantRegMap
Family: G2-like
Product: Homeodomain-like superfamily protein
Method: promoter motif matches that lie in conserved elements or pass the FunTFBS conservation filter

Targets with a functional binding site (FunTFBS) (6):
AT5G22600, AT3G45673, AT4G20720, UPS1, AT1G55950, AT3G13600

Targets with a motif in a conserved element (141):
HTA13, AT3G04310, AT5G53710, FIP1[V], MIR166b, AT1G28685, AT4G17760, AT1G28540, WIP2, AT4G39925, AT1G73450, AT3G17580, PHS2, AT5G59450, AT2G18400, AT4G19410, AT1G20110, FUT6, UPP, AT2G07672, AT4G17200, PFK4, TCX2, AT5G22040, AT1G18010,
KCS17, AT4G13780, AT1G20430, AVP1, AT5G21070, EEL, AT2G18410, AT5G11130, AT3G20150, AT1G76405, AT3G09330, FRS6, AT3G61898, AT4G26542, CDC20.3, AT1G18335, SAM-2, AT3G61170, AT4G01730, FAD5, AT3G07140, CEF, AT1G76400, AT5G63960, VCR,
AT3G58795, AT1G48120, AT5G24340, AT2G42240, VMA10, AT3G29170, AT5G47480, AT1G23960, AT2G24580, AT4G32480, RRP4, AT3G50860, APC7, AT2G17043, AT3G57062, AT3G62890, AT4G26450, TIF3B1, AT1G03250, AT2G23940, psbH, AT4G38310, AT5G06580, AT1G70450, MUR1,
ASG3, AT3G20800, AT3G54450, MEMB12, ZIM, NIH, UBA1, EYA, TIFY10B, AT2G11910, AT3G61715, ABCB14, ARC5, PIFI, VCS, NF-YC11, AT3G19030, UBC14, PER1, AT2G07719, AT5G59945, AT3G60180, ATMG01050, AT4G27590, TGA4,
emb2737, AT3G13280, AT1G48330, ATMG00610, EMS1, AT1G14120, AT5G52480, FPS2, AT5G14430, AT2G33847, AT5G51260, AT5G14020, HHP5, AT5G39530, ckl4, AT5G04670, AT5G27970, DPBF2, AT5G10630, PUX3, PBD1, PPCK2, PIS1, SWI3B, AT2G21090,
AT3G60318, ASHH3, AT1G80950, psbN, AT4G08550, AT5G61630, AT2G42100, DFB, petB, SD2-5, AT4G39130, PAS2, AT3G06180, AT1G20100, AT2G37500, DWA3
